EMBL GEMs Pragia fontium 24613: Glycine and Serine Metabolism
Organism: Pragia fontium 24613
10 reactions and 11 genes.
The model file names no subsystems; reactions are grouped by the subsystem or pathway that their identifiers have in BiGG, VMH, KEGG or MetaCyc, so a group may be only a fragment of its pathway.

- NADP+ + D-Serine <=> 2-Aminomalonate semialdehyde + H+ + NADPH in the cytosol. D-serine dehydrogenase, encoded by WP_047781015.1.
- NADP+ + L-Serine <=> 2-Aminomalonate semialdehyde + H+ + NADPH in the cytosol. L-serine dehydrogenase (EC 1.1.1.276), encoded by WP_047780436.1 or WP_047781015.1.
- ATP + (R)-Glycerate => D-Glycerate 2-phosphate + ADP + H+ in the cytosol. Glycerate kinase (EC 2.7.1.31), encoded by WP_047780208.1.
- 3-Phospho-D-glycerate + NAD+ => 3-Phosphohydroxypyruvate + H+ + NADH in the cytosol. Phosphoglycerate dehydrogenase (EC 1.1.1.95), encoded by WP_047779953.1 or WP_047782179.1.
- 3-Phosphohydroxypyruvate + L-Glutamate => 2-Oxoglutarate + O-Phospho-L-serine in the cytosol. Phosphoserine transaminase (EC 2.6.1.52), encoded by WP_047781354.1.
- H2O + O-Phospho-L-serine => Phosphate + L-Serine in the cytosol. Phosphoserine phosphatase (L-serine) (EC 3.1.3.3), encoded by WP_047780054.1.
- L-Serine + 5,6,7,8-Tetrahydrofolate <=> Glycine + H2O + 5,10-Methylenetetrahydrofolate in the cytosol. Glycine hydroxymethyltransferase, reversible (EC 2.1.2.1), encoded by WP_047781728.1.
- Acetyl-CoA + Glycine <=> L-2-Amino-3-oxobutanoate + CoA in the cytosol. Glycine C-acetyltransferase (EC 2.3.1.37), no gene assigned.
- L-Serine => Ammonium + Pyruvate in the cytosol. L-serine deaminase (EC 4.3.1.19), encoded by WP_047780985.1 or WP_047782400.1.
- D-Serine => Ammonium + Pyruvate in the cytosol. D-serine deaminase (EC 4.3.1.18), encoded by WP_047779486.1.